Protoheme biosynthesis in Niastella yeongjuensis

Class: Porphyrin-containing compound metabolism. Proteins placed by automatic annotation (unreviewed entries).

Sub-pathway: protoheme from protoporphyrin-IX
Step 1 of 1: protoporphyrin ferrochelatase (EC 4.98.1.1); coproporphyrin ferrochelatase (EC 4.99.1.9). Genes: hemH (A4H97_05940, A0A1V9ELP0)
  heme b + 2 H(+) = protoporphyrin IX + Fe(2+) [RHEA:22584]
  Fe-coproporphyrin III + 2 H(+) = coproporphyrin III + Fe(2+) [RHEA:49572]
